16bestgem Chordaria linearis: fatty acid elongation -- saturated
Organism: Chordaria linearis
5 reactions and 19 genes.

1. (3R)-3-hydroxyacyl-[acyl-carrier protein] hydro-lyase (trans-2-enoyl-[acyl-carrier protein]-forming) (3-HYDROXYDECANOYL-ACP-DEHYDR-RXN)
   a (3R)-3-hydroxyacyl-[acyl-carrier protein] → a trans-2-enoyl-[acyl-carrier protein] + H2O  (cytosol)
   Genes: C_linearis_contig114_1592_1

2. 2,3,4-saturated-fatty-acid-[acp] reductase (ENOYL-ACP-REDUCT-NADH-RXN)
   a trans-2-enoyl-[acyl-carrier protein] + NADH + H+ → a 2,3,4-saturated fatty acyl-[acp] + NAD+  (cytosol)
   Genes: (C_linearis_contig25_6332_1) or (C_linearis_contig1_141_1) or (C_linearis_contig10_651_1)

3. 3-oxoacyl-[acyl-carrier protein] synthase (3-OXOACYL-ACP-SYNTH-RXN)
   a 2,3,4-saturated fatty acyl-[acp] + a malonyl-[acp] + H+ → a 3-oxoacyl-[acp] + CO2 + a soluble [acyl-carrier protein]  (cytosol)
   Genes: (C_linearis_contig25_6445_1) or (C_linearis_contig3_7564_1) or (C_linearis_contig25_6485_1) or (C_linearis_contig45_10891_1) or (C_linearis_contig29_7309_1) or (C_linearis_contig3_7565_1) or (C_linearis_contig2_4990_1) or (C_linearis_contig3_7564_1 and C_linearis_contig25_6445_1) or (C_linearis_contig68_14081_1)

4. (3R)-3-Hydroxyacyl-[acyl-carrier-protein]:NADP+ oxidoreductase (3-OXOACYL-ACP-REDUCT-RXN)
   NADPH + H+ + a 3-oxoacyl-[acp] → a (3R)-3-hydroxyacyl-[acyl-carrier protein] + NADP+  (cytosol)
   Genes: (C_linearis_contig27_6790_1) or (C_linearis_contig51_11884_1) or (C_linearis_contig75_15067_1) or (C_linearis_contig28_7260_1) or (C_linearis_contig6_13133_1) or (C_linearis_contig51_11906_1) or (C_linearis_contig29_7376_1)

5. 2,3,4-saturated fatty acyl-[acp] dehydrogenase (ENOYL-ACP-REDUCT-NADPH-RXN)
   NADPH + a trans-2-enoyl-[acyl-carrier protein] + H+ → NADP+ + a 2,3,4-saturated fatty acyl-[acp]  (cytosol)
   Genes: (C_linearis_contig25_6332_1) or (C_linearis_contig10_651_1)